KL
Organism: Callithrix jacchus

Ligands in cell-cell communication lists:
FGF23: listed by ConnectomeDB2025; inferred from the human pair; PMID 30605400